UMP biosynthesis via salvage pathway in Oceanivirga miroungae

Class: Pyrimidine metabolism. Proteins placed by automatic annotation (unreviewed entries).

Sub-pathway: UMP from uracil
Step 1 of 1: uracil phosphoribosyltransferase (EC 2.4.2.9). Genes: upp (OMES3154_00484, A0A6I8MDN2)
  UMP + diphosphate = 5-phospho-alpha-D-ribose 1-diphosphate + uracil [RHEA:13017]

Sub-pathway: UMP from uridine
Step 1 of 1: uridine/cytidine kinase (EC 2.7.1.48). Genes: OMES3154_00428 (A0A6I8M8K4)
  uridine + ATP = UMP + ADP + H(+) [RHEA:16825]
  cytidine + ATP = CMP + ADP + H(+) [RHEA:24674]
